A KEGG organism pathway
Organism: Comamonas antarctica (Prokaryotes > Bacteria > Betaproteobacteria > Comamonas)
Genes are placed on KEGG's reference pathway by orthology. The organism may not use every step.

Reaction sequence 1 (genes listed for only part of it):
(1) Propanoyl-CoA => (S)-Methylmalonyl-CoA. ATP + Propanoyl-CoA + HCO3- <=> ADP + Orthophosphate + (S)-Methylmalonyl-CoA (R01859, EC 6.4.1.3). Catalysed by propionyl-CoA carboxylase alpha subunit: HUK68_09410; propionyl-CoA carboxylase beta subunit: HUK68_09415; acetyl-CoA/propionyl-CoA/long-chain acyl-CoA carboxylase, biotin carboxylase, biotin carboxyl carrier protein: HUK68_11350.
(2) (S)-Methylmalonyl-CoA <=> (R)-Methylmalonyl-CoA. Reaction R02765. No gene is listed for this step.
(3) (R)-Methylmalonyl-CoA <=> Succinyl-CoA (R00833, EC 5.4.99.2). Catalysed by methylmalonyl-CoA mutase: scpA (HUK68_09425).

Further reactions:
- Propanoyl-CoA <=> Propenoyl-CoA. Electron-transferring flavoprotein + Propanoyl-CoA <=> Reduced electron-transferring flavoprotein + Propenoyl-CoA (R04432, EC 1.3.8.1). Catalysed by butyryl-CoA dehydrogenase: HUK68_16965.
- Propenoyl-CoA <=> 3-Hydroxypropionyl-CoA. 3-Hydroxypropionyl-CoA <=> Propenoyl-CoA + H2O (R03045, EC 4.2.1.17). Catalysed by enoyl-CoA hydratase: HUK68_02640.
- 3-Oxopropanoate => Acetyl-CoA. 3-Oxopropanoate + CoA + NAD+ <=> Acetyl-CoA + CO2 + NADH + H+ (R00705, EC 1.2.1.18, 1.2.1.27). Catalysed by malonate-semialdehyde dehydrogenase (acetylating) / methylmalonate-semialdehyde dehydrogenase: HUK68_08755, HUK68_18680, HUK68_20445.
- 3-Oxopropanoate => Acetyl-CoA. 3-Oxopropanoate + CoA + NADP+ <=> Acetyl-CoA + CO2 + NADPH + H+ (R00706, EC 1.2.1.18). Catalysed by malonate-semialdehyde dehydrogenase (acetylating) / methylmalonate-semialdehyde dehydrogenase: HUK68_08755, HUK68_18680, HUK68_20445.
- 2-Methyl-trans-aconitate <=> (Z)-But-2-ene-1,2,3-tricarboxylate (R11264, EC 5.3.3.-). Catalysed by 2-methylaconitate isomerase: prpF (HUK68_08020).
- (Z)-But-2-ene-1,2,3-tricarboxylate <=> (2S,3R)-3-Hydroxybutane-1,2,3-tricarboxylate. (2S,3R)-3-Hydroxybutane-1,2,3-tricarboxylate <=> (Z)-But-2-ene-1,2,3-tricarboxylate + H2O (R04425, EC 4.2.1.99). Catalysed by aconitate hydratase 2 / 2-methylisocitrate dehydratase: acnB (HUK68_06000); aconitate hydratase A / 2-methylisocitrate dehydratase: HUK68_06010, acnA (HUK68_21770).
- (2S,3R)-3-Hydroxybutane-1,2,3-tricarboxylate <=> Succinate. (2S,3R)-3-Hydroxybutane-1,2,3-tricarboxylate <=> Pyruvate + Succinate (R00409, EC 4.1.3.30). Catalysed by isocitrate/methylisocitrate lyase: aceA (HUK68_11390).
- Propanoyl-CoA <=> Propionyladenylate. Propionyladenylate + CoA <=> AMP + Propanoyl-CoA (R00926, EC 6.2.1.1). Catalysed by acetyl-CoA synthetase: acs (HUK68_12355), HUK68_19995.
- Propionyladenylate <=> Propanoate. ATP + Propanoate <=> Diphosphate + Propionyladenylate (R01354, EC 6.2.1.1). Catalysed by acetyl-CoA synthetase: acs, HUK68_19995.
- Propanoate <=> Propanoyl-CoA. ATP + Propanoate + CoA <=> ADP + Orthophosphate + Propanoyl-CoA (R00920, EC 6.2.1.13). Catalysed by acetate---CoA ligase (ADP-forming): HUK68_17630, HUK68_20240, HUK68_20720.
- Enzyme N6-(dihydrolipoyl)lysine => Enzyme N6-(lipoyl)lysine. Enzyme N6-(dihydrolipoyl)lysine + NAD+ <=> Enzyme N6-(lipoyl)lysine + NADH + H+ (R07618, EC 1.8.1.4). Catalysed by dihydrolipoyl dehydrogenase: lpdA (HUK68_08555), HUK68_08805, lpdA (HUK68_09140).
- beta-Alanine <=> 3-Oxopropanoate. beta-Alanine + 2-Oxoglutarate <=> 3-Oxopropanoate + L-Glutamate (R00908, EC 2.6.1.19). Catalysed by 4-aminobutyrate aminotransferase: gabT (HUK68_11810).
- Acetyl-CoA => Malonyl-CoA. ATP + Acetyl-CoA + HCO3- <=> ADP + Orthophosphate + Malonyl-CoA (R00742, EC 6.4.1.2). Catalysed by acetyl-CoA carboxylase, biotin carboxylase subunit: accC (HUK68_02435); acetyl-CoA carboxylase carboxyl transferase subunit alpha: HUK68_06335; acetyl-CoA carboxylase carboxyl transferase subunit beta: HUK68_14580; acetyl-CoA carboxylase biotin carboxyl carrier protein: HUK68_02430; acetyl-CoA/propionyl-CoA/long-chain acyl-CoA carboxylase, biotin carboxylase, biotin carboxyl carrier protein: HUK68_11350.
- Malonyl-CoA => Acetyl-CoA. Malonyl-CoA <=> Acetyl-CoA + CO2 (R00233, EC 4.1.1.9). Catalysed by malonyl-CoA decarboxylase: HUK68_12325.
- (S)-Methylmalonate semialdehyde => Propanoyl-CoA. (S)-Methylmalonate semialdehyde + CoA + NAD+ <=> Propanoyl-CoA + CO2 + NADH + H+ (R00935, EC 1.2.1.27). Catalysed by malonate-semialdehyde dehydrogenase (acetylating) / methylmalonate-semialdehyde dehydrogenase: HUK68_08755, HUK68_18680, HUK68_20445.
- Succinate <=> Succinyl-CoA. ATP + Succinate + CoA <=> ADP + Orthophosphate + Succinyl-CoA (R00405, EC 6.2.1.5). Catalysed by succinyl-CoA synthetase alpha subunit: HUK68_00515; succinyl-CoA synthetase beta subunit: sucC (HUK68_00520).
- Methylglyoxal => Hydroxyacetone. Methylglyoxal + NADPH + H+ <=> Hydroxyacetone + NADP+ (R02528, EC 1.1.1.-). Catalysed by NADP-dependent alcohol dehydrogenase: HUK68_01485.

Compounds on the reference map, across all species:
Acetyl-CoA; Succinate; Thiamin diphosphate; Malonyl-CoA; Succinyl-CoA; beta-Alanine; Propanoyl-CoA; 2-Oxobutanoate; Glycerone phosphate; Propanoate; (S)-Lactate; 3-Oxopropanoate; (S)-Lactaldehyde; Propanal; Acrylic acid; Methylglyoxal; Propane-1,2-diol; (S)-Methylmalonyl-CoA; Propynoate; Lactoyl-CoA; Propenoyl-CoA; 3-Hydroxypropanoate; (R)-Methylmalonyl-CoA; Methylmalonate; 2-Methylcitrate; beta-Alanyl-CoA; Propanoyl phosphate; (Z)-But-2-ene-1,2,3-tricarboxylate; (2S,3R)-3-Hydroxybutane-1,2,3-tricarboxylate; Hydroxyacetone; 3-Hydroxypropionyl-CoA; Propane-1-ol; Propionyladenylate; 2-Hydroxybutanoic acid; 3-Oxopropionyl-CoA; (S)-Methylmalonate semialdehyde; Enzyme N6-(lipoyl)lysine; Enzyme N6-(dihydrolipoyl)lysine; 2-(alpha-Hydroxypropyl)thiamine diphosphate; Enzyme N6-(S-propyldihydrolipoyl)lysine; 2-Methyl-trans-aconitate

This pathway is Propanoate metabolism - Comamonas antarctica.
KEGG pathway aant00640
Class: Metabolism > Carbohydrate metabolism

Related pathways:
- Glycolysis / Gluconeogenesis; Citrate cycle (TCA cycle); Glycine, serine and threonine metabolism; Cysteine and methionine metabolism; Valine, leucine and isoleucine degradation; beta-Alanine metabolism; Pyruvate metabolism; C5-Branched dibasic acid metabolism; Pantothenate and CoA biosynthesis
